O-Antigen nucleotide sugar biosynthesis - Halalkalibacter krulwichiae
KEGG pathway bkw00541
Organism: Halalkalibacter krulwichiae (Prokaryotes > Bacteria > Bacilli > Halalkalibacter)
The steps and any description are KEGG's general ones. This genome's genes are matched to them by orthology.
Class: Metabolism > Glycan biosynthesis and metabolism

CDP-Abe biosynthesis, Glc-1P => CDP-Abe (module M01030, partly present):
Step 1: D-Glucose 1-phosphate <=> CDP-glucose. CTP + D-Glucose 1-phosphate <=> Diphosphate + CDP-glucose (R00956, EC 2.7.7.33). Catalysed by glucose-1-phosphate cytidylyltransferase: rfbF (BkAM31D_07640).
Step 2: CDP-glucose => CDP-4-dehydro-6-deoxy-D-glucose. CDP-glucose <=> CDP-4-dehydro-6-deoxy-D-glucose + H2O (R02426, EC 4.2.1.45). Catalysed by CDP-glucose 4,6-dehydratase: rfbG (BkAM31D_07645).
Step 3: CDP-4-dehydro-6-deoxy-D-glucose => CDP-4-dehydro-3,6-dideoxy-D-glucose. Reaction R03391 or R03392. No gene is listed for this step.
Step 4: CDP-4-dehydro-3,6-dideoxy-D-glucose => CDP-abequose. Reaction R08711. No gene is listed for this step.

Further reactions:
* UDP-N-acetyl-alpha-D-glucosamine => UDP-2-acetamido-4-dehydro-2,6-dideoxyglucose. UDP-N-acetyl-alpha-D-glucosamine <=> UDP-2-acetamido-4-dehydro-2,6-dideoxyglucose + H2O (R10266, EC 4.2.1.135). Catalysed by UDP-N-acetylglucosamine 4,6-dehydratase: pglF (BkAM31D_22785).
* UDP-glucose => UDP-glucuronate. UDP-glucose + H2O + 2 NAD+ <=> UDP-glucuronate + 2 NADH + 2 H+ (R00286, EC 1.1.1.22). Catalysed by UDPglucose 6-dehydrogenase: ugd (BkAM31D_22725), tuaD_2 (BkAM31D_21430), tuaD_1 (BkAM31D_13390).
* D-Glucose 1-phosphate <=> UDP-glucose. UTP + D-Glucose 1-phosphate <=> Diphosphate + UDP-glucose (R00289, EC 2.7.7.9). Catalysed by UTP--glucose-1-phosphate uridylyltransferase: gtaB_4 (BkAM31D_22790), gtaB_3 (BkAM31D_21420), gtaB_1 (BkAM31D_02685), gtaB_2 (BkAM31D_13395).
* N-Acetyl-alpha-D-glucosamine 1-phosphate => UDP-N-acetyl-alpha-D-glucosamine. UTP + N-Acetyl-alpha-D-glucosamine 1-phosphate <=> Diphosphate + UDP-N-acetyl-alpha-D-glucosamine (R00416, EC 2.7.7.23). Catalysed by bifunctional UDP-N-acetylglucosamine pyrophosphorylase / glucosamine-1-phosphate N-acetyltransferase: glmU (BkAM31D_00320).

Other genes on the map:
* galE (BkAM31D_22720): UDP-glucose 4-epimerase [K01784; EC 5.1.3.2]
* lnpD (BkAM31D_20075): UDP-glucose 4-epimerase [K01784; EC 5.1.3.2]
* rfbB (BkAM31D_17550): dTDP-glucose 4,6-dehydratase [K01784; EC 5.1.3.2]
